Chorismate biosynthesis in Candidatus Kinetoplastidibacterium stringomonadis TCC290E

Class: Metabolic intermediate biosynthesis. Proteins placed by automatic annotation (unreviewed entries).

Sub-pathway: chorismate from D-erythrose 4-phosphate and phosphoenolpyruvate
Step 1 of 7: 3-deoxy-7-phosphoheptulonate synthase (EC 2.5.1.54). Genes: CONE_0593 (M1LS37)
  D-erythrose 4-phosphate + phosphoenolpyruvate + H2O = 7-phospho-2-dehydro-3-deoxy-D-arabino-heptonate + phosphate [RHEA:14717]
Step 2 of 7: 3-dehydroquinate synthase (EC 4.2.3.4). Genes: aroB (CONE_0136, M1LX76)
  7-phospho-2-dehydro-3-deoxy-D-arabino-heptonate = 3-dehydroquinate + phosphate [RHEA:21968]
Step 3 of 7: 3-dehydroquinate dehydratase (EC 4.2.1.10). Genes: aroQ (CONE_0045, M1LSS2)
  3-dehydroquinate = 3-dehydroshikimate + H2O [RHEA:21096]
Step 4 of 7: shikimate dehydrogenase (NADP(+)) (EC 1.1.1.25). Genes: aroE (CONE_0048, M1LZR8)
  shikimate + NADP(+) = 3-dehydroshikimate + NADPH + H(+) [RHEA:17737]
Step 5 of 7: shikimate kinase (EC 2.7.1.71). Genes: aroK (CONE_0137, M1LT08)
  shikimate + ATP = 3-phosphoshikimate + ADP + H(+) [RHEA:13121]
Step 6 of 7: 3-phosphoshikimate 1-carboxyvinyltransferase (EC 2.5.1.19). Genes: aroA (CONE_0669, M1LS92)
  3-phosphoshikimate + phosphoenolpyruvate = 5-O-(1-carboxyvinyl)-3-phosphoshikimate + phosphate [RHEA:21256]
Step 7 of 7: chorismate synthase (EC 4.2.3.5). Genes: aroC (CONE_0434, M1LYL5)
  5-O-(1-carboxyvinyl)-3-phosphoshikimate = chorismate + phosphate [RHEA:21020]
